serotonin and melatonin biosynthesis

Organism: Capsella grandiflora
Source: CgrandifloraCyc enzyme list, placed on PMN pathways by enzyme name (computationally predicted pathway/genome database)

Identifier: PWY-6030
Pathway class: Hormone, Neurotransmitter, and Signaling Molecule Biosynthesis
Evidence in the reference record: computational

Summary (from the reference record of this pathway):
Background Serotonin and melatonin are both derived from the amino acid L-tryptophan. Serotonin is a monoamine neurotransmitter found in the CNS and gut. In the CNS, it is causally involved in the regulation of mood, sleep, appetite, memory and learning [PMID 16615082]. Modulation of serotonin at synapses is the modus operandi of several classes of antidepressants. Serotonin in the periphery is expressed in the enterochromaffin cells of the gastrointestinal tract and regulates gut motility. Released from the enterochromaffin cells, it is taken up by platelets and plays a role in primary homeostasis and cell mediated immune responses [PMID 19630576]. Circulating serotonin derived from peripheral tissues is primarily metabolized in the liver to 5-hydroxyindole acetate, which is excreted in the urine, see serotonin degradation. Melatonin is a hormone regulating a number of different physiological functions including sleep induction, circadian rhythm, oxidative stress and immune response [PMID 9674691]. It is synthesized nocturnally in the pineal gland [PMID 20478436]. About this Pathway The biosynthesis of serotonin and melatonin utilize some common reactions starting from L-tryptophan. Tryptophan hydroxylase catalyzes the rate-limiting step of serotonin biosynthesis, the oxidation of L-tryptophan to 5-hydroxy-L-tryptophan [PMID 12379098]. The reaction, which occurs in the presence of molecular oxygen, requires tetrahydrobiopterin as a cofactor. Aromatic L-amino-acid decarboxylase is a pyridoxal 5-phosphate (PLP)-dependent enzyme that catalyzes the decarboxylation of 5-hydroxy-L-tryptophan to the indoleamine serotonin [PMID 1540578]. Serotonin N-acetyltransferase catalyzes the N-acetylation of serotonin to N-acetylserotonin, the rate-limiting step in melatonin synthesis. It is this enzyme which controls the circadian rhythm of melatonin production by the pineal gland. In all vertebrates, enzyme activity is highest at night time and activity decreases very rapidly upon exposure to light [PMID 9238858]. Rhythms in the mammalian pineal gland are set by afferent information derived from the endogenous clock in the hypothalamic suprachiasmatic nucleus (SCN). Acetylserotonin O-methyltransferase is the last enzyme of the melatonin biosynthesis pathway, catalyzing the transfer of a methyl group from S-adenosyl-L-methionine onto N-acetyl-serotonin, to produce melatonin. Melatonin levels are under strong genetic influence and have heterogeneous expression among individuals [PMID 21517957]. Abnormal melatonin synthesis has been reported as a risk factor for a variety of medical conditions, such as diabetes and psychiatric disorders [PMID 18516223].

Steps:
1. (6R)-L-erythro-5,6,7,8-tetrahydrobiopterin + L-tryptophan + dioxygen => 5-hydroxy-L-tryptophan + 4a-hydroxy-L-erythro-5,6,7,8-tetrahydrobiopterin (EC 1.14.16.4; TRYPTOPHAN-5-MONOOXYGENASE-RXN)
   no enzyme is linked to this step in the database
2. 5-hydroxy-L-tryptophan + H+ => serotonin + CO2 (EC 4.1.1.28; RXN3DJ-170)
   enzyme: 5-hydroxy-L-tryptophan decarboxylase, encoded by Cagra.0196s0007
3. acetyl-CoA + serotonin => H+ + coenzyme A + N-acetyl-serotonin (EC 2.3.1.87; RXN3DJ-35528)
   no enzyme is linked to this step in the database
4. S-adenosyl-L-methionine + N-acetyl-serotonin => H+ + S-adenosyl-L-homocysteine + melatonin (EC 2.1.1.4; ACETYLSEROTONIN-O-METHYLTRANSFERASE-RXN)
   enzyme: hydroxyindole O-methyltransferase, encoded by Cagra.2350s0061, Cagra.14571s0005, Cagra.0043s0004

Genes (4): Cagra.0196s0007, Cagra.2350s0061, Cagra.14571s0005, Cagra.0043s0004
